MapMan bin: Protein homeostasis > ubiquitin-proteasome system > membrane-associated protein degradation
Species: Marchantia polymorpha
Database: MapMan bin assignment (MapMan store resource 538)
Identifier: 19.2.4
Parent bin: Protein homeostasis > ubiquitin-proteasome system
Child terms with annotated genes: Protein homeostasis > ubiquitin-proteasome system > membrane-associated protein degradation > CDC48-NPL4-UFD1 chaperone complex (7); Protein homeostasis > ubiquitin-proteasome system > membrane-associated protein degradation > ER-associated protein degradation (ERAD) (18); Protein homeostasis > ubiquitin-proteasome system > membrane-associated protein degradation > chloroplast-associated protein degradation (CHLORAD) (1); Protein homeostasis > ubiquitin-proteasome system > membrane-associated protein degradation > lipid droplet-associated protein degradation (LDAD) (1); Protein homeostasis > ubiquitin-proteasome system > membrane-associated protein degradation > inner nuclear membrane-associated protein degradation (INMAD) (1)

Protein homeostasis > ubiquitin-proteasome system > membrane-associated protein degradation > CDC48-NPL4-UFD1 chaperone complex (7):
mapoly0002s0308 mapoly0015s0157 mapoly0023s0134 mapoly0026s0136 mapoly0029s0002 mapoly0096s0020 mapoly0149s0015

Protein homeostasis > ubiquitin-proteasome system > membrane-associated protein degradation > ER-associated protein degradation (ERAD) (18):
- mapoly0001s0157
- mapoly0002s0249
- mapoly0005s0248
- mapoly0006s0223
- mapoly0020s0022
- mapoly0021s0092
- mapoly0030s0110
- mapoly0052s0078
- mapoly0065s0073
- mapoly0075s0067
- mapoly0076s0086
- mapoly0078s0021
- mapoly0091s0055
- mapoly0093s0082
- mapoly0101s0042
- mapoly0115s0013
- mapoly0115s0025
- mapoly0131s0025

Protein homeostasis > ubiquitin-proteasome system > membrane-associated protein degradation > chloroplast-associated protein degradation (CHLORAD) (1):
- mapoly0009s0167

Protein homeostasis > ubiquitin-proteasome system > membrane-associated protein degradation > lipid droplet-associated protein degradation (LDAD) (1):
- mapoly0001s0291

Protein homeostasis > ubiquitin-proteasome system > membrane-associated protein degradation > inner nuclear membrane-associated protein degradation (INMAD) (1):
mapoly0101s0027
